Protein pupylation in Actinophytocola xinjiangensis

Class: Protein modification. Proteins placed by automatic annotation (unreviewed entries).

Other members. Genes: pafA (BLA60_09635, A0A7Z0WPB2)
